A KEGG organism pathway
Organism: Spiroplasma clarkii (Prokaryotes > Bacteria > Mycoplasmatota > Spiroplasma)
Projected from a reference pathway through KEGG orthologs, so not all of it need apply to this organism.

## Reactions
- L-Alanine => L-Alanyl-tRNA. ATP + L-Alanine + tRNA(Ala) <=> AMP + Diphosphate + L-Alanyl-tRNA (R03038, EC 6.1.1.7). Catalysed by alanyl-tRNA synthetase: alaS (SCLARK_00331).
- L-Asparagine => L-Asparaginyl-tRNA(Asn). ATP + L-Asparagine + tRNA(Asn) <=> AMP + Diphosphate + L-Asparaginyl-tRNA(Asn) (R03648, EC 6.1.1.22). Catalysed by asparaginyl-tRNA synthetase: asnC (SCLARK_001826).
- L-Asparaginyl-tRNA(Asn) => L-Aspartyl-tRNA(Asn). L-Asparaginyl-tRNA(Asn) + L-Glutamate + Orthophosphate + ADP <=> L-Aspartyl-tRNA(Asn) + L-Glutamine + ATP + H2O (R04212, EC 6.3.5.6). Catalysed by aspartyl-tRNA(Asn)/glutamyl-tRNA(Gln) amidotransferase subunit A: gatA (SCLARK_001787).
- L-Cysteine => L-Cysteinyl-tRNA(Cys). ATP + L-Cysteine + tRNA(Cys) <=> AMP + Diphosphate + L-Cysteinyl-tRNA(Cys) (R03650, EC 6.1.1.16). Catalysed by cysteinyl-tRNA synthetase: cysS (SCLARK_00120).
- Glutaminyl-tRNA => L-Glutamyl-tRNA(Gln). Glutaminyl-tRNA + L-Glutamate + Orthophosphate + ADP <=> L-Glutamyl-tRNA(Gln) + L-Glutamine + ATP + H2O (R03905, EC 6.3.5.7). Catalysed by aspartyl-tRNA(Asn)/glutamyl-tRNA(Gln) amidotransferase subunit A: gatA.
- L-Histidine => L-Histidyl-tRNA(His). ATP + L-Histidine + tRNA(His) <=> AMP + Diphosphate + L-Histidyl-tRNA(His) (R03655, EC 6.1.1.21). Catalysed by histidyl-tRNA synthetase: hisS (SCLARK_001061).
- L-Isoleucine => L-Isoleucyl-tRNA(Ile). ATP + L-Isoleucine + tRNA(Ile) <=> AMP + Diphosphate + L-Isoleucyl-tRNA(Ile) (R03656, EC 6.1.1.5). Catalysed by isoleucyl-tRNA synthetase: ileS (SCLARK_00790).
- L-Lysine => L-Lysyl-tRNA. ATP + L-Lysine + tRNA(Lys) <=> AMP + Diphosphate + L-Lysyl-tRNA (R03658, EC 6.1.1.6). Catalysed by lysyl-tRNA synthetase, class II: lysS (SCLARK_00101).
- L-Methionine => L-Methionyl-tRNA. ATP + L-Methionine + tRNA(Met) <=> AMP + Diphosphate + L-Methionyl-tRNA (R03659, EC 6.1.1.10). Catalysed by methionyl-tRNA synthetase: metS (SCLARK_0048).
- L-Proline => L-Prolyl-tRNA(Pro). ATP + L-Proline + tRNA(Pro) <=> AMP + Diphosphate + L-Prolyl-tRNA(Pro) (R03661, EC 6.1.1.15). Catalysed by prolyl-tRNA synthetase: proS (SCLARK_001686).
- L-Tryptophan => L-Tryptophanyl-tRNA(Trp). ATP + L-Tryptophan + tRNA(Trp) <=> AMP + Diphosphate + L-Tryptophanyl-tRNA(Trp) (R03664, EC 6.1.1.2). Catalysed by tryptophanyl-tRNA synthetase: trpS (SCLARK_001597).
- L-Valine => L-Valyl-tRNA(Val). ATP + L-Valine + tRNA(Val) <=> AMP + Diphosphate + L-Valyl-tRNA(Val) (R03665, EC 6.1.1.9). Catalysed by valyl-tRNA synthetase: valS (SCLARK_00952).
- L-Aspartate => L-Aspartyl-tRNA(Asp). tRNA(Asp) + L-Aspartate + ATP <=> L-Aspartyl-tRNA(Asp) + Diphosphate + AMP (R05577, EC 6.1.1.12). Catalysed by aspartyl-tRNA synthetase: aspS (SCLARK_001060).

## Other genes on the map
- SCLARK_001905: tRNA-Ala [K14218]
- SCLARK_001890: tRNA-Arg [K14219]
- SCLARK_001903: tRNA-Arg [K14219]
- SCLARK_001897: tRNA-Asn [K14220]
- SCLARK_001910: tRNA-Asp [K14221]
- SCLARK_001896: tRNA-Cys [K14222]
- SCLARK_001893: tRNA-Gln [K14223]
- SCLARK_001898: tRNA-Glu [K14224]
- SCLARK_001914: tRNA-Gly [K14225]
- SCLARK_001887: tRNA-His [K14226]
- SCLARK_001912: tRNA-Ile [K14227]
- SCLARK_001895: tRNA-Leu [K14228]
- SCLARK_001902: tRNA-Leu [K14228]
- SCLARK_001915: tRNA-Leu [K14228]
- SCLARK_001894: tRNA-Lys [K14229]
- SCLARK_001901: tRNA-Lys [K14229]
- SCLARK_001906: tRNA-Met [K14230]
- SCLARK_001907: tRNA-Met [K14230]
- SCLARK_001909: tRNA-Met [K14230]
- SCLARK_001911: tRNA-Phe [K14231]
- SCLARK_001904: tRNA-Pro [K14232]
- SCLARK_001908: tRNA-Ser [K14233]
- SCLARK_001913: tRNA-Ser [K14233]
- SCLARK_001891: tRNA-Thr [K14234]
- SCLARK_001900: tRNA-Thr [K14234]
- SCLARK_001889: tRNA-Trp [K14235]
- SCLARK_001892: tRNA-Tyr [K14236]
- SCLARK_001899: tRNA-Val [K14237]
- SCLARK_001888: tRNA-Sec [K14238]

This pathway is Aminoacyl-tRNA biosynthesis - Spiroplasma clarkii.
KEGG pathway scla00970
Class: Genetic Information Processing > Translation
